# Salmonella enterica subsp. enterica serovar Agona str. 392869-2

Carbohydrate-active enzymes of this genome, by CAZy family (locus or protein name [GenBank protein]).
Taxonomy ID: 1072590
Lineage: cellular organisms; Bacteria; Pseudomonadati; Pseudomonadota; Gammaproteobacteria; Enterobacterales; Enterobacteriaceae; Salmonella; Salmonella enterica; Salmonella enterica subsp. enterica; Salmonella enterica subsp. enterica serovar Agona
Glycoside Hydrolases (GH) in 46 proteins; GlycosylTransferases (GT) in 43 proteins; Carbohydrate Esterases (CE) in 3 proteins; Carbohydrate-Binding Modules (CBM) in 12 proteins

GH1
  SEEA8692_000310 [AMW36334.1]
  SEEA8692_004060 [AMW37065.1]
GH3
  SEEA8692_008265 [AMW37880.1]
  SEEA8692_009820 [AMW38178.1]
GH4
  SEEA8692_020845 [AMW40308.1]
  SEEA8692_010380 [AMW38287.1]
GH8
  SEEA8692_001155 [AMW36499.1]
GH13
  SEEA8692_013695 [AMW38931.1]
  SEEA8692_020000 [AMW40145.1]
  SEEA8692_011620 [AMW38529.1]
  SEEA8692_000900 (MalS) [AMW36451.1]
GH18+CBM5
  SEEA8692_019055 [AMW39964.1]
GH19+CBM73
  SEEA8692_017905 [AMW39735.1]
GH23
  SEEA8692_019235 [AMW40000.1]
  SEEA8692_003745 (MltC) [AMW37003.1]
  SEEA8692_012890 (EmtA) [AMW38775.1]
  SEEA8692_006310 [AMW37499.1]
  SEEA8692_005000 [AMW37249.1]
  SEEA8692_021260 [AMW40390.1]
GH23+CBM50+CBM50
  SEEA8692_017770 (MltD) [AMW39714.1]
GH24
  SEEA8692_001215 (fragment) [AMW36511.1]
  SEEA8692_005695 [AMW37381.1]
GH30
  SEEA8692_020130 [AMW40171.1]
GH31
  SEEA8692_000465 [AMW36364.1]
  SEEA8692_018935 [AMW39940.1]
  SEEA8692_022265 [AMW40578.1]
GH33
  SEEA8692_010060 [AMW38224.1]
GH37
  SEEA8692_001225 (TreF) [AMW36513.1]
  SEEA8692_012875 (TreA) [AMW38772.1]
GH43
  SEEA8692_018375 [AMW39828.1]
GH73
  SEEA8692_009680 (FlgJ) [AMW38150.1]
  SEEA8692_000910 [AMW36453.1]
GH77
  SEEA8692_001655 (MalQ) [AMW36599.1]
GH102
  SEEA8692_004385 (MltA) [AMW37126.1]
GH103
  SEEA8692_005235 [AMW37295.1]
GH105
  SEEA8692_013440 [AMW38883.1]
GH108
  SEEA8692_019065 [AMW39966.1]
GH127
  SEEA8692_000825 [AMW36436.1]
GH186
  SEEA8692_011965 [AMW38597.1]
GHnc
  SEEA8692_000180 [AMW36308.1]
  SEEA8692_009770 (YceG) [AMW38168.1]
GT1
  SEEA8692_005550 [AMW37353.1]
GT2
  SEEA8692_009525 [AMW38119.1]
  SEEA8692_001145 (BcsA) [AMW36497.1]
  SEEA8692_000675 [AMW36406.1]
  SEEA8692_008730 [AMW37973.1]
  SEEA8692_008610 [AMW37949.1]
  SEEA8692_016375 [AMW39442.1]
  SEEA8692_008740 [AMW37975.1]
  SEEA8692_007680 [AMW37764.1]
  SEEA8692_021325 [AMW40403.1]
  SEEA8692_008590 [AMW37945.1]
GT4
  SEEA8692_000600 [AMW36391.1]
  SEEA8692_000640 [AMW36399.1]
  SEEA8692_008635 [AMW37954.1]
  SEEA8692_008665 [AMW37960.1]
  SEEA8692_008600 [AMW37947.1]
  SEEA8692_000615 [AMW36394.1]
  SEEA8692_008735 [AMW37974.1]
GT5
  SEEA8692_001555 (GlgA) [AMW36579.1]
GT8
  SEEA8692_000625 [AMW36396.1]
  SEEA8692_000620 [AMW36395.1]
GT9
  SEEA8692_000655 [AMW36402.1]
  SEEA8692_000650 [AMW36401.1]
  SEEA8692_000595 [AMW36390.1]
GT19
  SEEA8692_017925 (LpxB) [AMW39739.1]
GT20
  SEEA8692_013525 [AMW38900.1]
GT26
  SEEA8692_022705 [AMW40656.1]
GT28
  SEEA8692_018485 (MurG) [AMW39850.1]
GT30
  SEEA8692_000590 [AMW36389.1]
GT35
  SEEA8692_001560 [AMW36580.1]
  SEEA8692_001650 [AMW36598.1]
GT51
  SEEA8692_002605 (MtgA) [AMW36783.1]
  SEEA8692_018130 (MrcB) [AMW39779.1]
  SEEA8692_001760 (MrcA) [AMW36620.1]
  SEEA8692_006490 [AMW37535.1]
GT56
  SEEA8692_022715 [AMW40658.1]
GT73
  SEEA8692_000635 [AMW36398.1]
GT83
  SEEA8692_007665 (ArnT) [AMW37761.1]
GT119
  SEEA8692_018490 (FtsW) [AMW39851.1]
  SEEA8692_016005 (MrdB) [AMW39368.1]
GT120
  SEEA8692_022710 (WzyE) [AMW40657.1]
GT121
  SEEA8692_000645 (RfaL) [AMW36400.1]
GTnc
  SEEA8692_021580 [AMW40450.1]
CE8
  SEEA8692_015290 [AMW39241.1]
CE9
  SEEA8692_015770 (NagA) [AMW39328.1]
CE11
  SEEA8692_018455 (LpxC) [AMW39844.1]
CBM34+GH13
  SEEA8692_017150 [AMW39593.1]
CBM48+GH13
  SEEA8692_001540 [AMW36576.1]
  SEEA8692_001545 [AMW36577.1]
  SEEA8692_011625 [AMW38530.1]
  SEEA8692_011615 [AMW38528.1]
CBM50
  SEEA8692_004130 [AMW37079.1]
  SEEA8692_013335 [AMW38862.1]
  SEEA8692_004745 (NlpD) [AMW37198.1]
  SEEA8692_005430 [AMW37329.1]